Pathway: Ascorbate and aldarate metabolism - Chelonus insularis
KEGG pathway cins00053
Organism: Chelonus insularis (Eukaryotes > Animals > Insects > Hymenoptera)
The steps and any description are KEGG's general ones. This genome's genes are matched to them by orthology.
Class: Metabolism > Carbohydrate metabolism

Reactions:
  UDP-glucose => UDP-glucuronate. UDP-glucose + H2O + 2 NAD+ <=> UDP-glucuronate + 2 NADH + 2 H+ (R00286, EC 1.1.1.22). Catalysed by UDPglucose 6-dehydrogenase: sgl (118065422).
  beta-D-Glucuronoside => D-Glucuronate. H2O + beta-D-Glucuronoside <=> D-Glucuronate + Alcohol (R01478, EC 3.2.1.31). Catalysed by beta-glucuronidase: 118068420, 118068421.
  D-Glucuronate <=> L-Gulonate. L-Gulonate + NADP+ <=> D-Glucuronate + NADPH + H+ (R01481, EC 1.1.1.2). Catalysed by alcohol dehydrogenase (NADP+): 118067974, 118068907.
  myo-Inositol => D-Glucuronate. myo-Inositol + Oxygen <=> D-Glucuronate + H2O (R01184, EC 1.13.99.1). Catalysed by inositol oxygenase: Miox (118064930).
  D-Glucuronolactone <=> D-Glucarate. D-Glucuronolactone + NAD+ + 2 H2O <=> D-Glucarate + NADH + H+ (R02957, EC 1.2.1.3). Catalysed by aldehyde dehydrogenase (NAD+): Aldh (118069700), 118070821, 118070822; aldehyde dehydrogenase family 7 member A1: Aldh7A1 (118070785).
  2,5-Dioxopentanoate <=> 2-Oxoglutarate. 2,5-Dioxopentanoate + NADP+ + H2O <=> 2-Oxoglutarate + NADPH + H+ (R00264, EC 1.2.1.3). Catalysed by aldehyde dehydrogenase (NAD+): Aldh, 118070821, 118070822.
